Cellular respiration > pyruvate oxidation > mitochondrial pyruvate dehydrogenase complex > component E1 heterodimer > subunit alpha
Musa acuminata, MapMan bin assignment (PLAZA 5.0)

Identifier: 2.2.1.1.1
Parent bin: Cellular respiration > pyruvate oxidation > mitochondrial pyruvate dehydrogenase complex > component E1 heterodimer

Genes assigned to this bin (3):
- Ma07_g05600
- Ma01_g11600
- Ma10_g29610
